Pathway: Sphingolipid metabolism - Cedecea neteri SSMD04
KEGG pathway cnt00600
Organism: Cedecea neteri SSMD04 (Prokaryotes > Bacteria > Enterobacteria > Cedecea)
The steps and any description are KEGG's general ones. This genome's genes are matched to them by orthology.
Class: Metabolism > Lipid metabolism

Reactions
* Lactosylceramide => Glucosylceramide. Lactosylceramide + H2O <=> Glucosylceramide + D-Galactose (R03355, EC 3.2.1.23). Catalysed by beta-galactosidase: lacZ (JT31_00925).
* Gangliotriaosylceramide-II3 sulfate => Lactosylceramide sulfate. Gangliotriaosylceramide-II3 sulfate + H2O <=> Lactosylceramide sulfate + N-Acetyl-D-galactosamine (R12963, EC 3.2.1.52). Catalysed by hexosaminidase: JT31_15035.
* Globoside => alpha-D-Galactosyl-(1->4)-beta-D-galactosyl-(1->4)-beta-D-glucosyl-(1<->1)-ceramide. alpha-D-Galactosyl-(1->4)-beta-D-galactosyl-(1->4)-beta-D-glucosyl-(1<->1)-ceramide + N-Acetyl-D-galactosamine <=> Globoside + H2O (R04184, EC 3.2.1.52). Catalysed by hexosaminidase: JT31_15035.
* N-Acetyl-D-galactosaminyl-(N-acetylneuraminyl)-D-galactosyl-D-glucosylceramide => GM3. N-Acetyl-D-galactosaminyl-(N-acetylneuraminyl)-D-galactosyl-D-glucosylceramide + H2O <=> GM3 + N-Acetyl-D-galactosamine (R04586, EC 3.2.1.52). Catalysed by hexosaminidase: JT31_15035.
* GA2 => Lactosylceramide. GA2 + H2O <=> Lactosylceramide + N-Acetyl-D-galactosamine (R03492, EC 3.2.1.52). Catalysed by hexosaminidase: JT31_15035.
